Organism: Buchnera aphidicola (Tuberolachnus salignus). Proteins placed by automatic annotation (unreviewed entries).

Member: triose-phosphate isomerase (EC 5.3.1.1). Genes: tpiA (BTSPAZIEG_0200, A0A160SXG4)
  D-glyceraldehyde 3-phosphate = dihydroxyacetone phosphate [RHEA:18585]

Pathway: gluconeogenesis (carbohydrate biosynthesis) in Buchnera aphidicola (Tuberolachnus salignus).
